One subsystem of EMBL GEMs Ketogulonicigenium vulgare WSH 001, a genome-scale metabolic model of Ketogulonicigenium vulgare WSH 001: 44 reactions and 13 genes.
The model file names no subsystems; reactions are grouped by the subsystem or pathway that their identifiers have in BiGG, VMH, KEGG or MetaCyc, so a group may be only a fragment of its pathway.

1. Acyl-CoA dehydrogenase (hexanoyl-CoA), EC 1.3.99.3
   FAD + Hexanoyl-CoA (n-C6:0CoA) <=> FADH2 + Trans-Hex-2-enoyl-CoA  (cytosol)

2. 3-hydroxyacyl-CoA dehydratase (3-hydroxyhexanoyl-CoA), EC 4.2.1.74
   (S)-3-Hydroxyhexanoyl-CoA <=> H2O + Trans-Hex-2-enoyl-CoA  (cytosol)

3. Acyl-CoA dehydrogenase (octanoyl-CoA), EC 1.3.99.3
   FAD + Octanoyl-CoA (n-C8:0CoA) <=> FADH2 + Trans-Oct-2-enoyl-CoA  (cytosol)

4. 3-hydroxyacyl-CoA dehydratase (3-hydroxyoctanoyl-CoA), EC 4.2.1.74
   (S)-3-Hydroxyoctanoyl-CoA <=> H2O + Trans-Oct-2-enoyl-CoA  (cytosol)

5. Acyl-CoA dehydrogenase (decanoyl-CoA), EC 1.3.99.3
   Decanoyl-CoA (n-C10:0CoA) + FAD <=> Trans-Dec-2-enoyl-CoA + FADH2  (cytosol)

6. 3-hydroxyacyl-CoA dehydratase (3-hydroxydecanoyl-CoA), EC 4.2.1.74
   (S)-3-Hydroxydecanoyl-CoA <=> Trans-Dec-2-enoyl-CoA + H2O  (cytosol)

7. Acyl-CoA dehydrogenase (tetradecanoyl-CoA), EC 1.3.99.3
   FAD + Tetradecanoyl-CoA (n-C14:0CoA) <=> FADH2 + Trans-Tetradec-2-enoyl-CoA  (cytosol)

8. 3-cis-2-trans-enoyl-CoA isomerase, EC 5.3.3.8
   Tetradecenoyl-CoA (n-C14:1CoA) <=> Trans-Tetradec-2-enoyl-CoA  (cytosol)
   Genes: YP_005795083.1

9. 3-hydroxyacyl-CoA dehydratase (3-hydroxytetradecanoyl-CoA), EC 4.2.1.74
   (S)-3-Hydroxytetradecanoyl-CoA <=> H2O + Trans-Tetradec-2-enoyl-CoA  (cytosol)

10. 3-cis-2-trans-enoyl-CoA isomerase, EC 5.3.3.8
   Hexadecenoyl-CoA (n-C16:1CoA) <=> Trans-Hexadec-2-enoyl-CoA  (cytosol)
   Genes: YP_005795083.1

11. 3-cis-2-trans-enoyl-CoA isomerase, EC 5.3.3.8
   Octadecenoyl-CoA (n-C18:1CoA) <=> Trans-Octadec-2-enoyl-CoA  (cytosol)
   Genes: YP_005795083.1

12. 3-hydroxyacyl-CoA dehydratase (3-hydroxyoctadecanoyl-CoA), EC 4.2.1.134
   (S)-3-Hydroxyoctadecanoyl-CoA <=> H2O + Trans-Octadec-2-enoyl-CoA  (cytosol)

13. 3-hydroxyacyl-CoA dehydratase (3-hydroxybutanoyl-CoA), EC 4.2.1.55
   (S)-3-Hydroxybutanoyl-CoA <=> Crotonoyl-CoA + H2O  (cytosol)

14. 3-hydroxyacyl-CoA dehydrogenase (acetoacetyl-CoA), EC 1.1.1.35
   (S)-3-Hydroxybutanoyl-CoA + NAD+ => Acetoacetyl-CoA + H+ + NADH  (cytosol)
   Genes: YP_005795083.1

15. Acetyl-CoA C-acetyltransferase, EC 2.3.1.9
   2 Acetyl-CoA <=> Acetoacetyl-CoA + CoA  (cytosol)

16. 3-hydroxyacyl-CoA dehydrogenase (3-oxohexanoyl-CoA), EC 1.1.1.35
   (S)-3-Hydroxyhexanoyl-CoA + NAD+ => 3-Oxohexanoyl-CoA + H+ + NADH  (cytosol)
   Genes: YP_005795083.1

17. Acetyl-CoA C-acyltransferase (butanoyl-CoA) (r), EC 2.3.1.9
   Acetyl-CoA + Butanoyl-CoA <=> 3-Oxohexanoyl-CoA + CoA  (cytosol)

18. 3-hydroxyacyl-CoA dehydrogenase (3-oxooctanoyl-CoA), EC 1.1.1.35
   (S)-3-Hydroxyoctanoyl-CoA + NAD+ => 3-Oxooctanoyl-CoA + H+ + NADH  (cytosol)
   Genes: YP_005795083.1

19. 3-hydroxyacyl-CoA dehydrogenase (3-oxodecanoyl-CoA), EC 1.1.1.35
   (S)-3-Hydroxydecanoyl-CoA + NAD+ => 3-Oxodecanoyl-CoA + H+ + NADH  (cytosol)
   Genes: YP_005795083.1

20. 3-hydroxyacyl-CoA dehydrogenase (3-oxotetradecanoyl-CoA), EC 1.1.1.35
   (S)-3-Hydroxytetradecanoyl-CoA + NAD+ => 3-Oxotetradecanoyl-CoA + H+ + NADH  (cytosol)
   Genes: YP_005795083.1

21. Acetyl-CoA C-acyltransferase (dodecanoyl-CoA) (r), EC 2.3.1.9
   Acetyl-CoA + Dodecanoyl-CoA (n-C12:0CoA) <=> 3-Oxotetradecanoyl-CoA + CoA  (cytosol)

22. 3-hydroxyacyl-CoA dehydrogenase (3-oxooctadecanoyl-CoA), EC 1.1.1.35
   (S)-3-Hydroxyoctadecanoyl-CoA + NAD+ => 3-Oxooctadecanoyl-CoA + H+ + NADH  (cytosol)
   Genes: YP_005795083.1

23. Acetyl-CoA acyltransferase (hexadecanoyl-CoA), (r)
   3-Oxooctadecanoyl-CoA + CoA <=> Acetyl-CoA + Palmitoyl-CoA (n-C16:0CoA)  (cytosol)

24. Acetyl-CoA carboxylase, EC 6.4.1.2
   Acetyl-CoA + ATP + Bicarbonate => ADP + H+ + Malonyl-CoA + Phosphate  (cytosol)

25. Malonyl-CoA-ACP transacylase, EC 2.3.1.86
   Acyl carrier protein + Malonyl-CoA <=> CoA + Malonyl-[acyl-carrier protein]  (cytosol)
   Genes: YP_005794478.1 or (YP_005794478.1 and YP_005794480.1)

26. Fatty acid biosynthesis (n-C12:0)
   Acetoacetyl-ACP + 14 H+ + 4 Malonyl-[acyl-carrier protein] + 10 NADPH => 4 Acyl carrier protein + 4 CO2 + Dodecanoyl-ACP (n-C12:0ACP) + 5 H2O + 10 NADP+  (cytosol)
   Genes: (YP_005794452.1 and YP_005794479.1 and YP_005794482.1 and YP_005794877.1) or (YP_005794452.1 and YP_005794479.1 and YP_005794482.1 and YP_005796281.1) or (YP_005794452.1 and YP_005794479.1 and YP_005794877.1 and YP_005796280.1) or (YP_005794452.1 and YP_005794479.1 and YP_005796280.1 and YP_005796281.1)

27. Acetyl-CoA ACP transacylase, EC 2.3.1.86
   Acyl carrier protein + Acetyl-CoA <=> Acetyl-ACP + CoA  (cytosol)
   Genes: YP_005794482.1 or YP_005794709.1 or YP_005796280.1 or YP_005796855.1 or (YP_005794480.1 and YP_005794709.1)

28. Beta-ketoacyl-ACP synthase, EC 2.3.1.86
   Acetyl-ACP + H+ + Malonyl-[acyl-carrier protein] => Acyl carrier protein + Acetoacetyl-ACP + CO2  (cytosol)
   Genes: YP_005794482.1 or YP_005794709.1 or YP_005796280.1 or YP_005796855.1

29. Fatty acid biosynthesis (n-C14:0)
   Acetoacetyl-ACP + 17 H+ + 5 Malonyl-[acyl-carrier protein] + 12 NADPH => 5 Acyl carrier protein + 5 CO2 + 6 H2O + Myristoyl-ACP (n-C14:0ACP) + 12 NADP+  (cytosol)
   Genes: (YP_005794452.1 and YP_005794479.1 and YP_005794482.1 and YP_005794877.1) or (YP_005794452.1 and YP_005794479.1 and YP_005794482.1 and YP_005796281.1) or (YP_005794452.1 and YP_005794479.1 and YP_005794877.1 and YP_005796280.1) or (YP_005794452.1 and YP_005794479.1 and YP_005796280.1 and YP_005796281.1)

30. Phosphatidic acid synthase (Ecoli)
   Glycerol 3-phosphate + 0.14 Cis-hexadec-9-enoyl-[acyl-carrier protein] (n-C16:1) + 0.04 Myristoyl-ACP (n-C14:0ACP) + Cis-octadec-11-enoyl-[acyl-carrier protein] (n-C18:1) + 0.72 Palmitoyl-ACP (n-C16:0ACP) + 0.1 Cis-tetradec-7-enoyl-[acyl-carrier protein] (n-C14:1) => 2 Acyl carrier protein + 0.02 Phosphatidate (E.coli)  (cytosol)

31. CDP-Diacylglycerol synthetase (Ecoli)
   CTP + H+ + 0.02 Phosphatidate (E.coli) <=> Diphosphate + 0.02 CDPdiacylglycerol (E coli)  (cytosol)
   Genes: YP_005794882.1

32. Phosphatidylglycerol synthase (Ecoli)
   Glycerol 3-phosphate + 0.02 CDPdiacylglycerol (E coli) <=> CMP + H+ + 0.02 Phosphatidylglycerophosphate (Ecoli)  (cytosol)
   Genes: YP_005793951.1

33. Phosphatidylglycerol phosphate phosphatase (Ecoli), EC 3.1.3.27
   H2O + 0.02 Phosphatidylglycerophosphate (Ecoli) => Phosphate + 0.02 Phosphatidylglycerol (Ecoli)  (cytosol)

34. Fatty acid biosynthesis (n-C14:1)
   Acetoacetyl-ACP + 16 H+ + 5 Malonyl-[acyl-carrier protein] + 11 NADPH => 5 Acyl carrier protein + 5 CO2 + 6 H2O + 11 NADP+ + Cis-tetradec-7-enoyl-[acyl-carrier protein] (n-C14:1)  (cytosol)
   Genes: YP_005794452.1 and YP_005794479.1 and YP_005794877.1 and YP_005796280.1 and YP_005796281.1

35. Fatty acid biosynthesis (n-C16:0)
   Acetoacetyl-ACP + 20 H+ + 6 Malonyl-[acyl-carrier protein] + 14 NADPH => 6 Acyl carrier protein + 6 CO2 + 7 H2O + 14 NADP+ + Palmitoyl-ACP (n-C16:0ACP)  (cytosol)
   Genes: (YP_005794452.1 and YP_005794479.1 and YP_005794482.1 and YP_005794877.1) or (YP_005794452.1 and YP_005794479.1 and YP_005794482.1 and YP_005796281.1) or (YP_005794452.1 and YP_005794479.1 and YP_005794877.1 and YP_005796280.1) or (YP_005794452.1 and YP_005794479.1 and YP_005796280.1 and YP_005796281.1)

36. Fatty acid biosynthesis (n-C16:1)
   Acetoacetyl-ACP + 19 H+ + 6 Malonyl-[acyl-carrier protein] + 13 NADPH => 6 Acyl carrier protein + 6 CO2 + 7 H2O + Cis-hexadec-9-enoyl-[acyl-carrier protein] (n-C16:1) + 13 NADP+  (cytosol)
   Genes: YP_005794452.1 and YP_005794479.1 and YP_005794877.1 and YP_005796280.1 and YP_005796281.1

37. Fatty acid biosynthesis (n-C18:1)
   Acetoacetyl-ACP + 22 H+ + 7 Malonyl-[acyl-carrier protein] + 15 NADPH => 7 Acyl carrier protein + 7 CO2 + 8 H2O + 15 NADP+ + Cis-octadec-11-enoyl-[acyl-carrier protein] (n-C18:1)  (cytosol)
   Genes: YP_005794452.1 and YP_005794479.1 and YP_005794482.1 and YP_005794877.1 and YP_005796280.1 and YP_005796281.1

38. 3-hydroxy-myristoyl-ACP synthesis
   Dodecanoyl-ACP (n-C12:0ACP) + 2 H+ + Malonyl-[acyl-carrier protein] + NADPH => (R)-3-Hydroxytetradecanoyl-[acyl-carrier protein] + Acyl carrier protein + CO2 + NADP+  (cytosol)
   Genes: (YP_005794479.1 and YP_005794482.1) or (YP_005794479.1 and YP_005796280.1)

39. Beta-ketoacyl-ACP synthase (2), EC 2.3.1.180
   Acetyl-CoA + H+ + Malonyl-[acyl-carrier protein] => Acetoacetyl-ACP + CO2 + CoA  (cytosol)
   Genes: YP_005794482.1 or YP_005794709.1 or YP_005796855.1

40. Malonyl-ACP decarboxylase, EC 4.1.1.87
   H+ + Malonyl-[acyl-carrier protein] => Acetyl-ACP + CO2  (cytosol)
   Genes: YP_005794482.1 or YP_005794709.1 or YP_005796280.1 or YP_005796855.1

41. 3-hydroxyacyl-CoA dehydrogenase (3-oxododecanoyl-CoA), EC 1.1.1.35
   3-Oxododecanoyl-CoA + H+ + NADH <=> (S)-3-Hydroxydodecanoyl-CoA + NAD+  (cytosol)

42. 3-hydroxyacyl-CoA dehydrogenase (3-oxododecanoyl-CoA), EC 1.1.1.35
   (S)-3-Hydroxydodecanoyl-CoA + NAD+ => 3-Oxododecanoyl-CoA + H+ + NADH  (cytosol)
   Genes: YP_005795083.1

43. 3-hydroxyacyl-CoA dehydrogenase (3-oxohexadecanoyl-CoA), EC 1.1.1.35
   3-Oxohexadecanoyl-CoA + H+ + NADH <=> (S)-3-Hydroxyhexadecanoyl-CoA + NAD+  (cytosol)

44. 3-hydroxyacyl-CoA dehydrogenase (3-oxohexadecanoyl-CoA), EC 1.1.1.35
   (S)-3-Hydroxyhexadecanoyl-CoA + NAD+ => 3-Oxohexadecanoyl-CoA + H+ + NADH  (cytosol)
   Genes: YP_005795083.1

Subsystem: Membrane Lipid Metabolism